# Protein biosynthesis > aminoacyl-tRNA synthetase activities > histidine-tRNA ligase

Organism: Cucumis sativus L.
Source: MapMan bin assignment (PLAZA 5.0)

Genes assigned to this bin (2):
- CsaV3_2G033230
- CsaV3_6G039980

Identifier: 17.2.10
Parent bin: Protein biosynthesis > aminoacyl-tRNA synthetase activities
